Organism: Helicobacter fennelliae MRY12-0050. Proteins placed by automatic annotation (unreviewed entries).

Sub-pathway: acetyl-CoA from acetate
Step 1 of 2: acetate kinase (EC 2.7.2.1). Genes: ackA (HFN_1645, T1DUY4)
  acetate + ATP = acetyl phosphate + ADP [RHEA:11352]

Pathway: acetyl-CoA biosynthesis (metabolic intermediate biosynthesis) in Helicobacter fennelliae MRY12-0050.
